# Tmem190
Organism: Mus musculus (translated from human by orthology)
Evidence: text mining, prediction, high-throughput screens or automatic expansion of pathway diagrams; not curated as such by hand
Identifier: Q9D2E9
Protein name: Transmembrane protein 190

Text-mined or predicted regulation:
Transcription factors without a cited paper, each regulates transcription of Tmem190: Cebpa, E2f4, Tfap2c [PAZAR, DoRothEA confidence D]